A KEGG organism pathway
Organism: Neisseria lactamica (Prokaryotes > Bacteria > Betaproteobacteria > Neisseria)
The steps and any description are KEGG's general ones. This genome's genes are matched to them by orthology.

[Reactions]
* (Z)-But-2-ene-1,2,3-tricarboxylate <=> (2S,3R)-3-Hydroxybutane-1,2,3-tricarboxylate. (2S,3R)-3-Hydroxybutane-1,2,3-tricarboxylate <=> (Z)-But-2-ene-1,2,3-tricarboxylate + H2O (R04425, EC 4.2.1.99). Catalysed by aconitate hydratase 2 / 2-methylisocitrate dehydratase: acnB (NLA_7110).
* Propanoyl phosphate <=> Propanoyl-CoA. Propanoyl-CoA + Orthophosphate <=> Propanoyl phosphate + CoA (R00921, EC 2.3.1.8). Catalysed by phosphate acetyltransferase: NLA_16000.
* Enzyme N6-(dihydrolipoyl)lysine => Enzyme N6-(lipoyl)lysine. Enzyme N6-(dihydrolipoyl)lysine + NAD+ <=> Enzyme N6-(lipoyl)lysine + NADH + H+ (R07618, EC 1.8.1.4). Catalysed by dihydrolipoyl dehydrogenase: lpdA (NLA_11770), lpdA3 (NLA_13040), lpdA2 (NLA_13130).
* Propanoate <=> Propanoyl phosphate. ATP + Propanoate <=> ADP + Propanoyl phosphate (R01353, EC 2.7.2.1). Catalysed by acetate kinase: ackA1 (NLA_7610).
* Acetyl-CoA => Malonyl-CoA. ATP + Acetyl-CoA + HCO3- <=> ADP + Orthophosphate + Malonyl-CoA (R00742, EC 6.4.1.2). Catalysed by acetyl-CoA carboxylase, biotin carboxylase subunit: accC (NLA_18050); acetyl-CoA carboxylase carboxyl transferase subunit alpha: accA (NLA_9770); acetyl-CoA carboxylase carboxyl transferase subunit beta: accD (NLA_15630); acetyl-CoA carboxylase biotin carboxyl carrier protein: accB (NLA_18040).
* Succinate <=> Succinyl-CoA. ATP + Succinate + CoA <=> ADP + Orthophosphate + Succinyl-CoA (R00405, EC 6.2.1.5). Catalysed by succinyl-CoA synthetase alpha subunit: sucD (NLA_13010); succinyl-CoA synthetase beta subunit: sucC (NLA_13020).

The pathway described above: Propanoate metabolism - Neisseria lactamica
KEGG pathway nla00640
Class: Metabolism > Carbohydrate metabolism
